MapMan bin: Solute transport > primary active transport > V-type ATPase complex > peripheral V1 subcomplex > subunit G
Species: Lupinus albus
Database: MapMan bin assignment (PLAZA 5.0)
Identifier: 24.1.1.2.7
Parent bin: Solute transport > primary active transport > V-type ATPase complex > peripheral V1 subcomplex

Genes assigned to this bin (5):
Lalb_Chr02g0156171 Lalb_Chr06g0171511 Lalb_Chr19g0125571 Lalb_Chr19g0126571 Lalb_Chr21g0314801
